LPS lipid A biosynthesis in Methylomusa anaerophila

Class: Bacterial outer membrane biogenesis. Proteins placed by automatic annotation (unreviewed entries).

Member: UDP-N-acetylglucosamine diphosphorylase (EC 2.7.7.23); glucosamine-1-phosphate N-acetyltransferase (EC 2.3.1.157). Genes: glmU (MAMMFC1_00951, A0A348AGV5)
  N-acetyl-alpha-D-glucosamine 1-phosphate + UTP + H(+) = UDP-N-acetyl-alpha-D-glucosamine + diphosphate [RHEA:13509]
  alpha-D-glucosamine 1-phosphate + acetyl-CoA = N-acetyl-alpha-D-glucosamine 1-phosphate + CoA + H(+) [RHEA:13725]
Member: UDP-3-O-(3-hydroxymyristoyl)glucosamine N-acyltransferase (EC 2.3.1.191). Genes: lpxD (MAMMFC1_02242, A0A348AKG0)
  a UDP-3-O-[(3R)-3-hydroxyacyl]-alpha-D-glucosamine + a (3R)-hydroxyacyl-[ACP] = a UDP-2-N,3-O-bis[(3R)-3-hydroxyacyl]-alpha-D-glucosamine + holo-[ACP] + H(+) [RHEA:53836]
